Nitrogen metabolism - Corynebacterium humireducens
KEGG pathway chm00910
Organism: Corynebacterium humireducens (Prokaryotes > Bacteria > Actinomycetota > Corynebacterium)
Derived from the reference map by orthology, which does not show that the pathway is active here.
Class: Metabolism > Energy metabolism

Reactions
* Ammonia => L-Glutamine. ATP + L-Glutamate + Ammonia <=> ADP + Orthophosphate + L-Glutamine (R00253, EC 6.3.1.2). Catalysed by glutamine synthetase: B842_08980, B842_09030, B842_09125.
* L-Glutamate <=> Ammonia. L-Glutamate + NADP+ + H2O <=> 2-Oxoglutarate + Ammonia + NADPH + H+ (R00248, EC 1.4.1.4). Catalysed by glutamate dehydrogenase (NADP+): B842_08420.
* CO2 => HCO3-. HCO3- + H+ <=> CO2 + H2O (R10092, EC 4.2.1.1). Catalysed by carbonic anhydrase: B842_11130.
* 2-Nitropropane => Nitrite. Ethylnitronate + Oxygen + Reduced FMN <=> Acetaldehyde + Nitrite + FMN + H2O (R00025, EC 1.13.12.16). Catalysed by nitronate monooxygenase: B842_04140.

Other genes on the map
* B842_05750: nitrate transport protein [K15576]
* B842_05745: nitrate transport permease [K15577]
* B842_05740: nitrate transport ATP-binding protein [K15578; EC 7.3.2.4]
